# autosomal recessive intellectual developmental disorder 1

Organism: Mus musculus
Source: Rat Genome Database disease ontology annotations
Evidence codes: ISO sequence orthology

An autosomal recessive intellectual developmental disorder that has material basis in homozygous mutation in the gene encoding neurotrypsin (PRSS12) on chromosome 4q25.

Genes annotated directly (1):
- Prss12 (serine protease 12 neurotrypsin (motopsin)): ISO from CTD; ISO from OMIM; ISO from ClinVar PMID:12459588

Identifier: DOID:0081177
Synonyms: intellectual disability, autosomal recessive 1; mental retardation, autosomal recessive 1; MRT1
Parent terms: is a autosomal recessive intellectual developmental disorder
